A KEGG organism pathway
Organism: Yokenella regensburgei (Prokaryotes > Bacteria > Enterobacteria > Yokenella)
Projected from a reference pathway through KEGG orthologs, so not all of it need apply to this organism.

[Reactions]
L-Leucine <=> 4-Methyl-2-oxopentanoate. L-Leucine + 2-Oxoglutarate <=> 4-Methyl-2-oxopentanoate + L-Glutamate (R01090, EC 2.6.1.42). Catalysed by branched-chain amino acid aminotransferase: HEC60_18620.
Enzyme N6-(dihydrolipoyl)lysine => Enzyme N6-(lipoyl)lysine. Enzyme N6-(dihydrolipoyl)lysine + NAD+ <=> Enzyme N6-(lipoyl)lysine + NADH + H+ (R07618, EC 1.8.1.4). Catalysed by dihydrolipoyl dehydrogenase: lpdA (HEC60_21765).
(R)-Methylmalonyl-CoA <=> Succinyl-CoA (R00833, EC 5.4.99.2). Catalysed by methylmalonyl-CoA mutase: scpA (HEC60_14075).
2-Methylbut-2-enoyl-CoA => (2S,3S)-3-Hydroxy-2-methylbutanoyl-CoA. (2S,3S)-3-Hydroxy-2-methylbutanoyl-CoA <=> 2-Methylbut-2-enoyl-CoA + H2O (R04204, EC 4.2.1.17). Catalysed by enoyl-CoA hydratase: HEC60_05165; 3-hydroxyacyl-CoA dehydrogenase / enoyl-CoA hydratase / 3-hydroxybutyryl-CoA epimerase: fadJ (HEC60_11105); 3-hydroxyacyl-CoA dehydrogenase / enoyl-CoA hydratase / 3-hydroxybutyryl-CoA epimerase / enoyl-CoA isomerase: fadB (HEC60_18955).
(2S,3S)-3-Hydroxy-2-methylbutanoyl-CoA <=> 2-Methylacetoacetyl-CoA. (2S,3S)-3-Hydroxy-2-methylbutanoyl-CoA + NAD+ <=> 2-Methylacetoacetyl-CoA + NADH + H+ (R04203, EC 1.1.1.35). Catalysed by 3-hydroxyacyl-CoA dehydrogenase / enoyl-CoA hydratase / 3-hydroxybutyryl-CoA epimerase: fadJ; 3-hydroxyacyl-CoA dehydrogenase / enoyl-CoA hydratase / 3-hydroxybutyryl-CoA epimerase / enoyl-CoA isomerase: fadB.
2-Methylacetoacetyl-CoA => Propanoyl-CoA + Acetyl-CoA. Propanoyl-CoA + Acetyl-CoA <=> CoA + 2-Methylacetoacetyl-CoA (R00927, EC 2.3.1.16). Catalysed by acetyl-CoA acyltransferase: fadI (HEC60_11110), fadA (HEC60_18950).
Acetyl-CoA <=> Acetoacetyl-CoA. 2 Acetyl-CoA <=> CoA + Acetoacetyl-CoA (R00238, EC 2.3.1.16, 2.3.1.9). Catalysed by acetyl-CoA C-acetyltransferase: HEC60_13825; acetyl-CoA acyltransferase: fadI, fadA.
2-Methylprop-2-enoyl-CoA => (S)-3-Hydroxyisobutyryl-CoA. 2-Methylprop-2-enoyl-CoA + H2O <=> (S)-3-Hydroxyisobutyryl-CoA (R04224, EC 4.2.1.17). Catalysed by enoyl-CoA hydratase: HEC60_05165; 3-hydroxyacyl-CoA dehydrogenase / enoyl-CoA hydratase / 3-hydroxybutyryl-CoA epimerase: fadJ; 3-hydroxyacyl-CoA dehydrogenase / enoyl-CoA hydratase / 3-hydroxybutyryl-CoA epimerase / enoyl-CoA isomerase: fadB.
3-Methylcrotonyl-CoA <=> 3-Hydroxyisovaleryl-CoA. 3-Hydroxyisovaleryl-CoA <=> 3-Methylcrotonyl-CoA + H2O (R04137, EC 4.2.1.17). Catalysed by enoyl-CoA hydratase: HEC60_05165; 3-hydroxyacyl-CoA dehydrogenase / enoyl-CoA hydratase / 3-hydroxybutyryl-CoA epimerase: fadJ; 3-hydroxyacyl-CoA dehydrogenase / enoyl-CoA hydratase / 3-hydroxybutyryl-CoA epimerase / enoyl-CoA isomerase: fadB.
L-Valine <=> 3-Methyl-2-oxobutanoic acid. L-Valine + 2-Oxoglutarate <=> 3-Methyl-2-oxobutanoic acid + L-Glutamate (R01214, EC 2.6.1.42). Catalysed by branched-chain amino acid aminotransferase: HEC60_18620.
2-Methyl-3-oxopropanoate => Propanoyl-CoA. 2-Methyl-3-oxopropanoate + CoA + NAD+ <=> Propanoyl-CoA + CO2 + NADH + H+ (R00922, EC 1.2.1.27). Catalysed by malonate-semialdehyde dehydrogenase (acetylating) / methylmalonate-semialdehyde dehydrogenase: HEC60_12935.
L-Isoleucine <=> (S)-3-Methyl-2-oxopentanoic acid. L-Isoleucine + 2-Oxoglutarate <=> (S)-3-Methyl-2-oxopentanoic acid + L-Glutamate (R02199, EC 2.6.1.42). Catalysed by branched-chain amino acid aminotransferase: HEC60_18620.

[Compounds on the reference map, across all species]
Acetyl-CoA; Thiamin diphosphate; Succinyl-CoA; Propanoyl-CoA; L-Leucine; 3-Methyl-2-oxobutanoic acid; Acetoacetate; L-Valine; 4-Methyl-2-oxopentanoate; Acetoacetyl-CoA; 2-Methyl-3-oxopropanoate; (S)-3-Hydroxy-3-methylglutaryl-CoA; L-Isoleucine; 2-Methylpropanoyl-CoA; (S)-3-Methyl-2-oxopentanoic acid; (S)-Methylmalonyl-CoA; (R)-3-Amino-2-methylpropanoate; (R)-Methylmalonyl-CoA; Methylmalonate; 3-Methylbutanoyl-CoA; 3-Methylcrotonyl-CoA; 3-Methylglutaconyl-CoA; L-3-Aminoisobutanoate; 2-Methylacetoacetyl-CoA; 2-Methylbut-2-enoyl-CoA; 2-Methylprop-2-enoyl-CoA; (2S,3S)-3-Hydroxy-2-methylbutanoyl-CoA; Branched chain fatty acid; 3-Hydroxyisovaleryl-CoA; (S)-3-Hydroxyisobutyryl-CoA; (S)-3-Hydroxyisobutyrate; (S)-Methylmalonate semialdehyde; Enzyme N6-(lipoyl)lysine; Enzyme N6-(dihydrolipoyl)lysine; 3-Methyl-1-hydroxybutyl-ThPP; [Dihydrolipoyllysine-residue (2-methylpropanoyl)transferase] S-(3-methylbutanoyl)dihydrolipoyllysine; 2-Methyl-1-hydroxypropyl-ThPP; [Dihydrolipoyllysine-residue (2-methylpropanoyl)transferase] S-(2-methylpropanoyl)dihydrolipoyllysine; 2-Methyl-1-hydroxybutyl-ThPP; [Dihydrolipoyllysine-residue (2-methylpropanoyl)transferase] S-(2-methylbutanoyl)dihydrolipoyllysine; (S)-2-Methylbutanoyl-CoA; 3-Hydroxyisovalerate

This pathway is Valine, leucine and isoleucine degradation - Yokenella regensburgei.
KEGG pathway yre00280
Class: Metabolism > Amino acid metabolism

[Related pathways]
Citrate cycle (TCA cycle); Pyrimidine metabolism; Valine, leucine and isoleucine biosynthesis; Propanoate metabolism; Terpenoid backbone biosynthesis
